Pathway: Inflammatory bowel disease - Mus caroli (Ryukyu mouse)
KEGG pathway mcal05321
Organism: Mus caroli (Ryukyu mouse) (Eukaryotes > Animals > Mammals > Rodents)
Derived from the reference map by orthology, which does not show that the pathway is active here.
Class: Human Diseases > Immune disease

[Interactions and regulation (reference wiring, genes placed by orthology)]
- Tlr5 activates Nfkb1/Rela.
- Nfkb1/Rela induces expression of Tnf.
- Tlr2 activates Nfkb1/Rela.
- Tlr4 activates Nfkb1/Rela.
- Ifng activates Ifngr1/Ifngr2.
- Ifngr1/Ifngr2 activates Stat1.
- Stat1 induces expression of Tbx21.
- Tbx21 inhibits and induces expression of Il4 and Il5.
- Tbx21 induces expression of Il12rb2.
- Il12rb2 activates Stat4.
- Il12rb2 indirectly induces expression of Il18r1/Il18rap.
- Stat4 induces expression of Il2.
- Il18r1/Il18rap indirectly activates Jun and Nfkb1/Rela.
- Jun induces expression of Ifng.
- Nfkb1/Rela induces expression of Ifng.
- Il18 activates Il18r1/Il18rap.
- Nfkb1/Rela induces expression of Il12a/Il12b.
- Il12a/Il12b activates Il12rb2 and Il12rb1.
- Il12rb1 activates Stat4.
- Il12rb1 indirectly induces expression of Il18r1/Il18rap.
- Tgfb1/Tgfb2/Tgfb3 indirectly activates Smad2/Smad3.
- Il6 indirectly activates Stat3.
- Stat3 induces expression of Il21.
- Il21 activates Il21r.
- Il21r activates Stat3.
- Stat3 indirectly activates Il23r.
- Il23r activates Stat3.
- Stat3 induces expression of Rorc and Rora.
- Rora induces expression of Il17a/Il17f and Il22.
- Rorc induces expression of Il17a/Il17f and Il22.
- Foxp3 inhibits Rorc.
- Il23a activates Il23r and Il12rb1.
- Il12rb1 activates Stat3.
- Il4 activates Il4r and Il2rg.
- Il2rg activates Stat6.
- Stat6 induces expression of Gata3 and Il10.
- Gata3 indirectly induces expression of Il4.
- Gata3 induces expression of Il5 and Il13.
- Gata3 indirectly inhibits Ifng.
- Il4r activates Stat6.
- Maf induces expression of Il4.
- Nfatc1 induces expression of Il4.
- Tgfb1/Tgfb2/Tgfb3 indirectly activates Foxp3.

[Genes]
- Nfkb1 (110291231): nuclear factor NF-kappa-B p105 subunit isoform X1 [K02580]
- Tnf (110284110): tumor necrosis factor [K03156]
- Il1a (110290044): interleukin-1 alpha [K04383]
- Nfatc1 (110284760): nuclear factor of activated T-cells, cytoplasmic 1 isoform X2 [K04446]
- Jun (110292423): transcription factor AP-1 [K04448]
- Smad2 (110284497): mothers against decapentaplegic homolog 2 isoform X1 [K04500]
- Il1b (110290100): interleukin-1 beta [K04519]
- Ifng (110303854): interferon gamma [K04687]
- Stat3 (110306201): signal transducer and activator of transcription 3 isoform X1 [K04692]
- Rela (110285703): transcription factor p65 [K04735]
- Il12rb1 (110300406): interleukin-12 receptor subunit beta-1 [K05063]
- Il12rb2 (110296634): interleukin-12 receptor subunit beta-2 [K05064]
- Il23r (110296994): interleukin-23 receptor [K05065]
- Il2rg (110286942): cytokine receptor common subunit gamma isoform X1 [K05070]
- Il4r (110299093): interleukin-4 receptor subunit alpha isoform X1 [K05071]
- Il21r (110298844): interleukin-21 receptor [K05075]
- Ifngr1 (110303040): interferon gamma receptor 1 [K05132]
- Ifngr2 (110311588): interferon gamma receptor 2 [K05133]
- Il18r1 (110303471): interleukin-18 receptor 1 [K05173]
- Il18rap (110303187): interleukin-18 receptor accessory protein [K05174]
- Il6 (110295330): interleukin-6 [K05405]
- Il12a (110291699): interleukin-12 subunit alpha [K05406]
- Il12b (110304465): interleukin-12 subunit beta [K05425]
- Il23a (110303939): interleukin-23 subunit alpha [K05426]
- Il5 (110306171): interleukin 5 [K05428]
- Il2 (110291180): interleukin-2 [K05429]
- Il4 (110306003): interleukin 4 [K05430]
- Il21 (110291773): interleukin 21 [K05434]
- Il13 (110306320): interleukin 13 [K05435]
- Il10 (110304323): interleukin-10 [K05443]
- Il22 (110303871): interleukin 22 [K05445]
- Il18 (110301583): interleukin-18 isoform X1 [K05482]
- Il17a (110304856): interleukin-17A [K05489]
- Il17f (110304605): interleukin 17F [K05494]
- 110283646: H-2 class II histocompatibility antigen, E-D beta chain [K06752]
- 110283699: H-2 class II histocompatibility antigen, E-U alpha chain [K06752]
- 110283753: H-2 class II histocompatibility antigen, I-E beta chain-like isoform X1 [K06752]
- 110284034: HLA class II histocompatibility antigen, DO beta chain [K06752]
- 110284178: HLA class II histocompatibility antigen, DO alpha chain isoform X2 [K06752]
- 110312138: LOW QUALITY PROTEIN: RLA class II histocompatibility antigen, DP alpha-1 chain [K06752]
- 110312394: class II histocompatibility antigen, M beta 1 chain isoform X1 [K06752]
- 110312454: H-2 class II histocompatibility antigen, A beta chain [K06752]
- 110312600: H-2 class II histocompatibility antigen, A-U alpha chain [K06752]
- 110312714: class II histocompatibility antigen, M alpha chain [K06752]
- Rora (110301403): nuclear receptor ROR-alpha isoform X2 [K08532]
- Rorc (110290822): nuclear receptor ROR-gamma [K08534]
- Maf (110300476): transcription factor Maf isoform X2 [K09035]
- Tlr2 (110291353): toll-like receptor 2 [K10159]
- Tlr4 (110293229): toll-like receptor 4 [K10160]
- Foxp3 (110286217): forkhead box protein P3 isoform X1 [K10163]
- Nod2 (110300637): nucleotide-binding oligomerization domain-containing protein 2 [K10165]
- Tbx21 (110305699): T-box transcription factor TBX21 [K10166]
- Tlr5 (110304140): toll-like receptor 5 isoform X2 [K10168]
- Stat1 (110304843): signal transducer and activator of transcription 1-alpha/beta isoform X1 [K11220]
- Stat4 (110293862): signal transducer and activator of transcription 4 [K11222]
- Stat6 (110303914): signal transducer and activator of transcription 6 [K11225]
- Tgfb1 (110298438): transforming growth factor beta-1 proprotein [K13375]
- Tgfb2 (110292955): transforming growth factor beta-2 proprotein isoform X1 [K13376]
- Tgfb3 (110306834): transforming growth factor beta-3 proprotein [K13377]
- Gata3 (110287484): trans-acting T-cell-specific transcription factor GATA-3 isoform X1 [K17895]
- Smad3 (110301346): mothers against decapentaplegic homolog 3 [K23605]
